Path2Models BMID000000141104: Histidine metabolism
Organism: Sorghum bicolor
8 reactions and 13 genes.
The model assigns no subsystems; reactions are grouped by the KEGG pathway of their KEGG reaction, so a group may be only a fragment of its pathway. Arrows are two-way because the pipeline did not curate directions.

1. L-histidine carboxy-lyase (histamine-forming), EC 4.1.1.22, 4.1.1.28
   H(+) + L-histidine zwitterion <=> CO(2) + histaminium  (intracellular)
   Genes: SORBI_03g046840 or SORBI_04g022140
   KEGG R01167

2. Imidazole acetaldehyde:NAD+ oxidoreductase, EC 1.2.1.3
   2 H(+) + NADH(2-) + imidazole-4-acetate <=> imidazole-4-acetaldehyde + H2O + NAD(+)  (intracellular)
   Genes: SORBI_02g025790 or SORBI_04g033420 or SORBI_05g005470 or SORBI_08g004840
   KEGG R04065

3. 5-Amino-2-oxopentanoate:2-oxoglutarate aminotransferase, EC 2.6.1.9
   3-(imidazol-4-yl)-2-oxopropyl phosphate(2-) + L-glutamate <=> L-histidinol phosphate(1-) + 2-oxoglutarate  (intracellular)
   Genes: SORBI_04g030300
   KEGG R03243

4. D-erythro-1-(Imidazol-4-yl)glycerol 3-phosphate hydro-lyase, EC 4.2.1.19
   3-(imidazol-4-yl)-2-oxopropyl phosphate(2-) + H2O <=> D-erythro-1-(imidazol-4-yl)glycerol 3-phosphate(2-)  (intracellular)
   Genes: SORBI_06g028690
   KEGG R03457

5. R04558, EC 2.4.2.-, 4.1.3.-
   H(+) + D-erythro-1-(imidazol-4-yl)glycerol 3-phosphate(2-) + 5-amino-1-(5-phospho-D-ribosyl)imidazole-4-carboxamide(2-) + L-glutamate <=> 5-[(5-phospho-1-deoxy-D-ribulos-1-ylimino)methylamino]-1-(5-phospho-D-ribosyl)imidazole-4-carboxamide + L-glutamine zwitterion  (intracellular)
   Genes: SORBI_01g040670
   KEGG R04558

6. N-(5'-Phospho-D-ribosylformimino)-5-amino-1- (5''-phospho-D-ribosyl)-4-imidazolecarboxamide ketol-isomerase, EC 5.3.1.16
   1-(5-phospho-D-ribosyl)-5-[(5-phospho-D-ribosylamino)methylideneamino]imidazole-4-carboxamide(4-) <=> 5-[(5-phospho-1-deoxy-D-ribulos-1-ylimino)methylamino]-1-(5-phospho-D-ribosyl)imidazole-4-carboxamide  (intracellular)
   Genes: SORBI_01g032260 or SORBI_09g019700
   KEGG R04640

7. 1-(5-phospho-D-ribosyl)-AMP 1,6-hydrolase, EC 3.5.4.19
   1-(5-phospho-D-ribosyl)-5-[(5-phospho-D-ribosylamino)methylideneamino]imidazole-4-carboxamide(4-) <=> 1-(5-phosphoribosyl)-5'-AMP + H2O  (intracellular)
   Genes: SORBI_03g011110 or SORBI_08g020870
   KEGG R04037

8. Phosphoribosyl-ATP pyrophosphohydrolase, EC 3.6.1.31
   H(+) + diphosphate(3-) + 1-(5-phosphoribosyl)-5'-AMP <=> 1-(5-phospho-D-ribosyl)-ATP + H2O  (intracellular)
   Genes: SORBI_03g011110 or SORBI_08g020870
   KEGG R04035

Genes: SORBI_03g046840, SORBI_04g022140, SORBI_02g025790, SORBI_04g033420, SORBI_05g005470, SORBI_08g004840, SORBI_04g030300, SORBI_06g028690, SORBI_01g032260, SORBI_09g019700, SORBI_03g011110, SORBI_08g020870, SORBI_01g040670